One subsystem of EMBL GEMs Kangiella koreensis DSM 16069, a genome-scale metabolic model of Kangiella koreensis DSM 16069: 7 reactions and 10 genes.
The model file names no subsystems; reactions are grouped by the subsystem or pathway that their identifiers have in BiGG, VMH, KEGG or MetaCyc, so a group may be only a fragment of its pathway.

- Acetate + ATP <-> Acetyl phosphate + ADP in the cytosol. Acetate kinase (EC 2.7.2.15), encoded by WP_012800753.1 or WP_012801245.1.
- Acetate + ATP + Coenzyme A -> Acetyl-CoA + AMP + Diphosphate in the cytosol. Acetyl-CoA synthetase (EC 6.2.1.1), encoded by WP_012800285.1.
- L-Lactate <-> D-Lactate in the cytosol. Lactate racemase (EC 5.1.2.1), no gene assigned.
- ATP [cytosol] + H2O [cytosol] + Sodium [cytosol] -> ADP [cytosol] + H+ [cytosol] + Phosphate [cytosol] + Sodium [extracellular space]. Sodium transport out via ABC system (EC 3.6.3.15, 3.6.3.7), encoded by WP_015780949.1 and WP_015780950.1.
- Coenzyme A + H+ + Pyruvate + Flavodoxin (oxidized) - obsolete -> Acetyl-CoA + CO2 + Flavodoxin (reduced) - obsolete in the cytosol. Pyruvate flavodoxin oxidoreductase (EC 1.2.7.-, 1.2.7.1), encoded by (WP_012800677.1 and WP_015780813.1) or (WP_015780806.1 and WP_015780813.1).
- Acetaldehyde + H+ + Nicotinamide adenine dinucleotide - reduced -> Ethanol + Nicotinamide adenine dinucleotide in the cytosol. Alcohol dehydrogenase  reverse rxn  acetaldehyde   ethanol (EC 1.1.1.71), encoded by WP_012800666.1.
- Ethanol + Nicotinamide adenine dinucleotide <-> Acetaldehyde + H+ + Nicotinamide adenine dinucleotide - reduced in the cytosol. Alcohol dehydrogenase (ethanol) (EC 1.1.1.71), encoded by WP_012800666.1 or WP_015781063.1.

Genes: WP_012800753.1, WP_012801245.1, WP_012800285.1, WP_012800666.1, WP_015781063.1, WP_015780949.1, WP_015780950.1, WP_012800677.1, WP_015780813.1, WP_015780806.1

Subsystem: Pyruvate metabolism